Pathway: Streptomycin biosynthesis - Thermatribacter velox
KEGG pathway tvx00521
Organism: Thermatribacter velox (Prokaryotes > Bacteria > Atribacterota > Thermatribacter)
Derived from the reference map by orthology, which does not show that the pathway is active here.
Only part of this genome's gene assignments is listed here.
Class: Metabolism > Biosynthesis of other secondary metabolites

Streptomycin is an aminocyclitol-aminoglycoside antibiotic produced by Streptomyces griseus. Streptomycin consists of aminocyclitol (streptidine), 6-deoxyhexose (streptose), and N-methyl-L-glucosamine moieties, which are formed by independent biosynthetic pathways. All of the moieties are derived from D-glucose. The streptidine moiety is synthesized via myo-inositol, which is then oxidized at C-1 and transaminated to give scyllo-inosamine. After phosphorylation, the compound is transamidinated by arginine. The same procedure is repeated at the C-3 position. The streptose moiety is made from D-glucose via a dTDP-glucose pathway. The exact biosynthetic route for the N-methyl-L-glucosamine moiety is unknown, though the biosynthetic gene cluster have been proposed.

dTDP-L-Rha biosynthesis, Glc-1P => dTDP-L-Rha (module M00793, complete in this genome):
(1) D-Glucose 1-phosphate => dTDP-glucose. dTTP + D-Glucose 1-phosphate <=> Diphosphate + dTDP-glucose (R02328, EC 2.7.7.24). Catalysed by glucose-1-phosphate thymidylyltransferase: rfbA (QBE54_00800).
(2) dTDP-glucose => dTDP-4-oxo-6-deoxy-D-glucose. dTDP-glucose <=> dTDP-4-oxo-6-deoxy-D-glucose + H2O (R06513, EC 4.2.1.46). Catalysed by dTDP-glucose 4,6-dehydratase: rfbB (QBE54_00785).
(3) dTDP-4-oxo-6-deoxy-D-glucose <=> dTDP-4-dehydro-beta-L-rhamnose (R06514, EC 5.1.3.13). Catalysed by dTDP-4-dehydrorhamnose 3,5-epimerase: rfbC (QBE54_00795).
(4) dTDP-4-dehydro-beta-L-rhamnose => dTDP-L-rhamnose. dTDP-L-rhamnose + NADP+ <=> dTDP-4-dehydro-beta-L-rhamnose + NADPH + H+ (R02777, EC 1.1.1.133). Catalysed by dTDP-4-dehydrorhamnose reductase: rfbD (QBE54_00790).

Modules complete in this genome:
dTDP-L-Rha biosynthesis, Glc-1P => dTDP-L-Rha (M00793)
